Xylan Metabolism in Marinomonas spartinae CECT 8886
Subsystem of EMBL GEMs Marinomonas spartinae CECT 8886, a genome-scale metabolic model of Marinomonas spartinae CECT 8886. It holds 4 reactions and 2 genes.
The model file names no subsystems; reactions are grouped by the subsystem or pathway that their identifiers have in BiGG, VMH, KEGG or MetaCyc, so a group may be only a fragment of its pathway.

reaction | equation | compartment | EC | gene rule | PMID
XYL2e: Xylanase (endo-acting) (extracellular) | H2O + Xylan (12 backbone units, 3 glcur side chain) => Xylan (4 backbone units, 1 glcur side chain) + Xylan (8 backbone units, 2 glcur side chain) | extracellular space | - | WP_067016856.1 | -
XYLe: Xylanase (endo-acting) (extracellular) | H2O + Xylan (8 backbone units, 2 glcur side chain) => 2 Xylan (4 backbone units, 1 glcur side chain) | extracellular space | - | WP_067016856.1 | -
XYLOS2: Exo-xylosidase | 2 H2O + Xylotriose <=> 3 D-Xylose | cytosol | - | WP_067012151.1 | -
XYLOS3: Exo-xylosidase | H2O + Xylobiose <=> 2 D-Xylose | cytosol | - | WP_067012151.1 | -